Polypeptide chain elongation in Georgenia subflava

Class: Protein biosynthesis. Proteins placed by automatic annotation (unreviewed entries).

Other members. Genes: efp (GB881_13225, A0A6N7EN86)
